Siroheme biosynthesis in Mediterraneibacter catenae

Class: Porphyrin-containing compound metabolism. Proteins placed by automatic annotation (unreviewed entries).

Sub-pathway: sirohydrochlorin from precorrin-2
Step 1 of 1: precorrin-2 dehydrogenase (EC 1.3.1.76). Genes: FNY66_06695 (A0A5M9HYX3)
  precorrin-2 + NAD(+) = sirohydrochlorin + NADH + 2 H(+) [RHEA:15613]
